A KEGG organism pathway
Organism: Arcticibacterium luteifluviistationis (Prokaryotes > Bacteria > Bacteroidota > Arcticibacterium)
Derived from the reference map by orthology, which does not show that the pathway is active here.

## Reactions
  1-Acyl-sn-glycerol 3-phosphate => Phosphatidate. Phosphatidate + CoA <=> 1-Acyl-sn-glycerol 3-phosphate + Acyl-CoA (R02241, EC 2.3.1.51). Catalysed by 1-acyl-sn-glycerol-3-phosphate acyltransferase: DJ013_16330, DJ013_16935, DJ013_21820.
  Glycerol => sn-Glycerol 3-phosphate. ATP + Glycerol <=> ADP + sn-Glycerol 3-phosphate (R00847, EC 2.7.1.30). Catalysed by glycerol kinase: glpK (DJ013_15365).
  Acyl phosphate + sn-Glycerol 3-phosphate => 1-Acyl-sn-glycerol 3-phosphate. Acyl phosphate + sn-Glycerol 3-phosphate <=> 1-Acyl-sn-glycerol 3-phosphate + Orthophosphate (R12241, EC 2.3.1.275). Catalysed by acyl phosphate:glycerol-3-phosphate acyltransferase: plsY (DJ013_17315).
  1,2-Diacyl-sn-glycerol => Phosphatidate. ATP + 1,2-Diacyl-sn-glycerol <=> ADP + Phosphatidate (R02240, EC 2.7.1.107). Catalysed by diacylglycerol kinase (ATP): DJ013_14330.
  Digalactosyl-diacylglycerol => 1,2-Diacyl-3-beta-D-galactosyl-sn-glycerol. Digalactosyl-diacylglycerol + H2O <=> 1,2-Diacyl-3-beta-D-galactosyl-sn-glycerol + D-Galactose (R04470, EC 3.2.1.22). Catalysed by alpha-galactosidase: DJ013_19080.
  D-Glyceraldehyde <=> D-Glycerate. D-Glyceraldehyde + NAD+ + H2O <=> D-Glycerate + NADH + H+ (R01752, EC 1.2.1.3). Catalysed by aldehyde dehydrogenase (NAD+): DJ013_14920.
  D-Glycerate => 2-Phospho-D-glycerate. D-Glycerate + ATP <=> 2-Phospho-D-glycerate + ADP (R08572, EC 2.7.1.165). Catalysed by glycerate 2-kinase: DJ013_18930.
  Glycerol <=> D-Glyceraldehyde. Glycerol + NADP+ <=> D-Glyceraldehyde + NADPH + H+ (R01041, EC 1.1.1.2). Catalysed by alcohol dehydrogenase (NADP+): DJ013_09010.
  Acyl-[acyl-carrier protein] => Acyl phosphate. Acyl-[acyl-carrier protein] + Orthophosphate <=> Acyl phosphate + Acyl-carrier protein (R12240, EC 2.3.1.274). Catalysed by phosphate acyltransferase: plsX (DJ013_13970).

Name of this pathway: Glycerolipid metabolism - Arcticibacterium luteifluviistationis
KEGG pathway als00561
Class: Metabolism > Lipid metabolism
